LOC107776190 targets (part 3 of 6)
Nicotiana tabacum, PlantRegMap

Genes with the motif in their promoter, continued:
LOC107784371, LOC107784374, LOC107784385, LOC107784386, LOC107784395, LOC107784396, LOC107784397, LOC107784398, LOC107784402, LOC107784412, LOC107784435, LOC107784451, LOC107784457, LOC107784485, LOC107784487, LOC107784488, LOC107784518, LOC107784522, LOC107784523, LOC107784536, LOC107784537, LOC107784540, LOC107784542, LOC107784544, LOC107784553,
LOC107784555, LOC107784557, LOC107784589, LOC107784599, LOC107784605, LOC107784611, LOC107784612, LOC107784620, LOC107784636, LOC107784644, LOC107784649, LOC107784654, LOC107784656, LOC107784657, LOC107784658, LOC107784660, LOC107784662, LOC107784666, LOC107784667, LOC107784669, LOC107784676, LOC107784678, LOC107784691, LOC107784697, LOC107784698,
LOC107784705, LOC107784711, LOC107784716, LOC107784720, LOC107784721, LOC107784751, LOC107784753, LOC107784759, LOC107784760, LOC107784767, LOC107784776, LOC107784777, LOC107784781, LOC107784792, LOC107784799, LOC107784803, LOC107784808, LOC107784824, LOC107784830, LOC107784848, LOC107784855, LOC107784862, LOC107784864, LOC107784870, LOC107784871,
LOC107784881, LOC107784882, LOC107784889, LOC107784894, LOC107784895, LOC107784898, LOC107784905, LOC107784906, LOC107784907, LOC107784909, LOC107784937, LOC107784941, LOC107784942, LOC107784946, LOC107784976, LOC107784982, LOC107784988, LOC107784994, LOC107784995, LOC107784998, LOC107785012, LOC107785051, LOC107785059, LOC107785060, LOC107785061,
LOC107785062, LOC107785065, LOC107785069, LOC107785078, LOC107785080, LOC107785082, LOC107785095, LOC107785097, LOC107785101, LOC107785124, LOC107785133, LOC107785142, LOC107785168, LOC107785171, LOC107785175, LOC107785182, LOC107785184, LOC107785187, LOC107785188, LOC107785200, LOC107785212, LOC107785217, LOC107785219, LOC107785220, LOC107785226,
LOC107785233, LOC107785240, LOC107785242, LOC107785244, LOC107785262, LOC107785282, LOC107785283, LOC107785295, LOC107785315, LOC107785337, LOC107785338, LOC107785342, LOC107785343, LOC107785363, LOC107785366, LOC107785367, LOC107785368, LOC107785381, LOC107785388, LOC107785389, LOC107785397, LOC107785409, LOC107785420, LOC107785425, LOC107785427,
LOC107785432, LOC107785435, LOC107785445, LOC107785449, LOC107785459, LOC107785464, LOC107785468, LOC107785476, LOC107785477, LOC107785482, LOC107785493, LOC107785501, LOC107785504, LOC107785513, LOC107785560, LOC107785572, LOC107785573, LOC107785575, LOC107785577, LOC107785581, LOC107785592, LOC107785612, LOC107785613, LOC107785616, LOC107785619,
LOC107785620, LOC107785640, LOC107785656, LOC107785665, LOC107785669, LOC107785675, LOC107785676, LOC107785681, LOC107785682, LOC107785684, LOC107785685, LOC107785687, LOC107785688, LOC107785690, LOC107785707, LOC107785716, LOC107785731, LOC107785738, LOC107785742, LOC107785744, LOC107785747, LOC107785751, LOC107785754, LOC107785773, LOC107785784,
LOC107785787, LOC107785796, LOC107785800, LOC107785802, LOC107785808, LOC107785809, LOC107785811, LOC107785812, LOC107785817, LOC107785826, LOC107785829, LOC107785836, LOC107785839, LOC107785846, LOC107785854, LOC107785855, LOC107785857, LOC107785859, LOC107785862, LOC107785888, LOC107785890, LOC107785895, LOC107785898, LOC107785903, LOC107785912,
LOC107785914, LOC107785916, LOC107785921, LOC107785936, LOC107785944, LOC107785946, LOC107785949, LOC107785968, LOC107785969, LOC107785974, LOC107785988, LOC107785992, LOC107786010, LOC107786012, LOC107786021, LOC107786023, LOC107786037, LOC107786041, LOC107786046, LOC107786048, LOC107786056, LOC107786058, LOC107786061, LOC107786069, LOC107786074,
LOC107786077, LOC107786084, LOC107786088, LOC107786091, LOC107786097, LOC107786098, LOC107786104, LOC107786125, LOC107786127, LOC107786131, LOC107786133, LOC107786140, LOC107786145, LOC107786147, LOC107786154, LOC107786157, LOC107786161, LOC107786177, LOC107786208, LOC107786238, LOC107786240, LOC107786244, LOC107786253, LOC107786257, LOC107786260,
LOC107786262, LOC107786269, LOC107786277, LOC107786278, LOC107786279, LOC107786282, LOC107786291, LOC107786297, LOC107786298, LOC107786330, LOC107786331, LOC107786332, LOC107786335, LOC107786337, LOC107786347, LOC107786361, LOC107786372, LOC107786373, LOC107786377, LOC107786380, LOC107786403, LOC107786420, LOC107786424, LOC107786427, LOC107786441,
LOC107786450, LOC107786452, LOC107786459, LOC107786466, LOC107786469, LOC107786471, LOC107786509, LOC107786511, LOC107786517, LOC107786531, LOC107786537, LOC107786542, LOC107786549, LOC107786560, LOC107786572, LOC107786603, LOC107786618, LOC107786627, LOC107786628, LOC107786632, LOC107786633, LOC107786634, LOC107786641, LOC107786651, LOC107786660,
LOC107786663, LOC107786678, LOC107786681, LOC107786689, LOC107786705, LOC107786715, LOC107786721, LOC107786735, LOC107786736, LOC107786737, LOC107786744, LOC107786750, LOC107786764, LOC107786765, LOC107786769, LOC107786773, LOC107786778, LOC107786780, LOC107786783, LOC107786785, LOC107786791, LOC107786795, LOC107786804, LOC107786810, LOC107786812,
LOC107786816, LOC107786829, LOC107786830, LOC107786831, LOC107786832, LOC107786845, LOC107786851, LOC107786866, LOC107786883, LOC107786884, LOC107786885, LOC107786904, LOC107786909, LOC107786913, LOC107786917, LOC107786929, LOC107786933, LOC107786946, LOC107786950, LOC107786962, LOC107786967, LOC107786980, LOC107786988, LOC107786990, LOC107786994,
LOC107786996, LOC107787000, LOC107787010, LOC107787013, LOC107787019, LOC107787021, LOC107787032, LOC107787033, LOC107787036, LOC107787040, LOC107787047, LOC107787054, LOC107787073, LOC107787097, LOC107787099, LOC107787109, LOC107787110, LOC107787117, LOC107787120, LOC107787130, LOC107787131, LOC107787145, LOC107787148, LOC107787152, LOC107787154,
LOC107787159, LOC107787169, LOC107787178, LOC107787185, LOC107787190, LOC107787195, LOC107787198, LOC107787199, LOC107787210, LOC107787217, LOC107787218, LOC107787231, LOC107787239, LOC107787241, LOC107787242, LOC107787245, LOC107787247, LOC107787254, LOC107787264, LOC107787289, LOC107787291, LOC107787295, LOC107787302, LOC107787303, LOC107787327,
LOC107787330, LOC107787336, LOC107787338, LOC107787353, LOC107787356, LOC107787376, LOC107787377, LOC107787391, LOC107787402, LOC107787406, LOC107787411, LOC107787421, LOC107787422, LOC107787429, LOC107787439, LOC107787444, LOC107787447, LOC107787452, LOC107787455, LOC107787459, LOC107787462, LOC107787471, LOC107787477, LOC107787484, LOC107787495,
LOC107787513, LOC107787514, LOC107787522, LOC107787528, LOC107787533, LOC107787543, LOC107787550, LOC107787551, LOC107787552, LOC107787571, LOC107787576, LOC107787589, LOC107787593, LOC107787613, LOC107787619, LOC107787625, LOC107787626, LOC107787635, LOC107787644, LOC107787650, LOC107787651, LOC107787666, LOC107787668, LOC107787673, LOC107787704,
LOC107787705, LOC107787706, LOC107787710, LOC107787716, LOC107787717, LOC107787718, LOC107787720, LOC107787730, LOC107787733, LOC107787748, LOC107787753, LOC107787754, LOC107787759, LOC107787760, LOC107787769, LOC107787785, LOC107787788, LOC107787793, LOC107787797, LOC107787804, LOC107787808, LOC107787809, LOC107787813, LOC107787818, LOC107787827,
LOC107787844, LOC107787847, LOC107787853, LOC107787863, LOC107787864, LOC107787873, LOC107787878, LOC107787880, LOC107787883, LOC107787897, LOC107787909, LOC107787915, LOC107787918, LOC107787919, LOC107787924, LOC107787933, LOC107787936, LOC107787941, LOC107787949, LOC107787960, LOC107787963, LOC107787970, LOC107787979, LOC107787980, LOC107787981,
LOC107787986, LOC107787987, LOC107787994, LOC107787995, LOC107787999, LOC107788000, LOC107788007, LOC107788011, LOC107788013, LOC107788021, LOC107788023, LOC107788049, LOC107788051, LOC107788052, LOC107788057, LOC107788059, LOC107788060, LOC107788068, LOC107788071, LOC107788091, LOC107788097, LOC107788098, LOC107788104, LOC107788108, LOC107788114,
LOC107788118, LOC107788123, LOC107788137, LOC107788149, LOC107788150, LOC107788151, LOC107788155, LOC107788160, LOC107788164, LOC107788171, LOC107788173, LOC107788209, LOC107788213, LOC107788219, LOC107788233, LOC107788240, LOC107788241, LOC107788242, LOC107788246, LOC107788257, LOC107788261, LOC107788272, LOC107788280, LOC107788289, LOC107788291,
LOC107788298, LOC107788303, LOC107788306, LOC107788314, LOC107788327, LOC107788340, LOC107788342, LOC107788354, LOC107788380, LOC107788383, LOC107788404, LOC107788408, LOC107788413, LOC107788417, LOC107788418, LOC107788427, LOC107788429, LOC107788434, LOC107788441, LOC107788448, LOC107788450, LOC107788454, LOC107788457, LOC107788465, LOC107788481,
LOC107788482, LOC107788501, LOC107788516, LOC107788517, LOC107788518, LOC107788519, LOC107788520, LOC107788528, LOC107788542, LOC107788555, LOC107788562, LOC107788565, LOC107788567, LOC107788571, LOC107788572, LOC107788574, LOC107788577, LOC107788583, LOC107788585, LOC107788587, LOC107788603, LOC107788615, LOC107788621, LOC107788622, LOC107788630,
LOC107788640, LOC107788656, LOC107788663, LOC107788674, LOC107788677, LOC107788683, LOC107788684, LOC107788693, LOC107788697, LOC107788701, LOC107788710, LOC107788727, LOC107788728, LOC107788736, LOC107788744, LOC107788749, LOC107788750, LOC107788754, LOC107788756, LOC107788758, LOC107788759, LOC107788774, LOC107788776, LOC107788783, LOC107788784,
LOC107788796, LOC107788799, LOC107788814, LOC107788821, LOC107788839, LOC107788842, LOC107788845, LOC107788851, LOC107788855, LOC107788856, LOC107788874, LOC107788881, LOC107788882, LOC107788893, LOC107788895, LOC107788913, LOC107788915, LOC107788918, LOC107788934, LOC107788935, LOC107788939, LOC107788946, LOC107788949, LOC107788953, LOC107788956,
LOC107788957, LOC107788965, LOC107788966, LOC107788972, LOC107789000, LOC107789004, LOC107789005, LOC107789007, LOC107789014, LOC107789019, LOC107789020, LOC107789026, LOC107789029, LOC107789042, LOC107789047, LOC107789053, LOC107789063, LOC107789072, LOC107789083, LOC107789086, LOC107789091, LOC107789119, LOC107789127, LOC107789133, LOC107789139,
LOC107789144, LOC107789162, LOC107789165, LOC107789167, LOC107789174, LOC107789177, LOC107789178, LOC107789182, LOC107789186, LOC107789187, LOC107789194, LOC107789208, LOC107789216, LOC107789230, LOC107789234, LOC107789235, LOC107789252, LOC107789264, LOC107789265, LOC107789272, LOC107789273, LOC107789276, LOC107789282, LOC107789285, LOC107789301,
LOC107789302, LOC107789305, LOC107789311, LOC107789312, LOC107789326, LOC107789327, LOC107789335, LOC107789338, LOC107789347, LOC107789353, LOC107789356, LOC107789364, LOC107789376, LOC107789378, LOC107789397, LOC107789407, LOC107789409, LOC107789414, LOC107789416, LOC107789421, LOC107789430, LOC107789433, LOC107789437, LOC107789443, LOC107789444,
LOC107789451, LOC107789455, LOC107789459, LOC107789474, LOC107789493, LOC107789496, LOC107789512, LOC107789513, LOC107789521, LOC107789531, LOC107789534, LOC107789540, LOC107789546, LOC107789547, LOC107789558, LOC107789562, LOC107789563, LOC107789565, LOC107789579, LOC107789584, LOC107789588, LOC107789594, LOC107789596, LOC107789607, LOC107789613,
LOC107789627, LOC107789629, LOC107789632, LOC107789652, LOC107789663, LOC107789664, LOC107789672, LOC107789689, LOC107789701, LOC107789709, LOC107789715, LOC107789724, LOC107789730, LOC107789733, LOC107789741, LOC107789750, LOC107789753, LOC107789754, LOC107789758, LOC107789759, LOC107789774, LOC107789784, LOC107789785, LOC107789788, LOC107789789,
LOC107789794, LOC107789797, LOC107789802, LOC107789824, LOC107789826, LOC107789828, LOC107789858, LOC107789860, LOC107789863, LOC107789872, LOC107789873, LOC107789874, LOC107789882, LOC107789884, LOC107789888, LOC107789903, LOC107789911, LOC107789916, LOC107789920, LOC107789922, LOC107789923, LOC107789924, LOC107789951, LOC107789954, LOC107789957,
LOC107789958, LOC107789974, LOC107789980, LOC107789989, LOC107789994, LOC107790004, LOC107790007, LOC107790030, LOC107790042, LOC107790046, LOC107790051, LOC107790066, LOC107790092, LOC107790101, LOC107790124, LOC107790136, LOC107790145, LOC107790159, LOC107790162, LOC107790163, LOC107790171, LOC107790172, LOC107790186, LOC107790188, LOC107790191,
LOC107790198, LOC107790203, LOC107790205, LOC107790217, LOC107790220, LOC107790227, LOC107790235, LOC107790240, LOC107790271, LOC107790273, LOC107790283, LOC107790285, LOC107790291, LOC107790295, LOC107790306, LOC107790308, LOC107790310, LOC107790317, LOC107790329, LOC107790333, LOC107790359, LOC107790364, LOC107790374, LOC107790378, LOC107790382,
LOC107790394, LOC107790395, LOC107790399, LOC107790413, LOC107790415, LOC107790430, LOC107790442, LOC107790457, LOC107790462, LOC107790480, LOC107790486, LOC107790488, LOC107790501, LOC107790504, LOC107790510, LOC107790515, LOC107790526, LOC107790537, LOC107790548, LOC107790556, LOC107790569, LOC107790571, LOC107790577, LOC107790583, LOC107790585,
LOC107790589, LOC107790595, LOC107790605, LOC107790606, LOC107790615, LOC107790620, LOC107790625, LOC107790628, LOC107790629, LOC107790638, LOC107790641, LOC107790642, LOC107790647, LOC107790660, LOC107790671, LOC107790677, LOC107790682, LOC107790697, LOC107790698, LOC107790700, LOC107790732, LOC107790734, LOC107790743, LOC107790753, LOC107790762,
LOC107790774, LOC107790784, LOC107790785, LOC107790788, LOC107790790, LOC107790793, LOC107790796, LOC107790797, LOC107790799, LOC107790800, LOC107790801, LOC107790813, LOC107790821, LOC107790838, LOC107790839, LOC107790854, LOC107790865, LOC107790877, LOC107790883, LOC107790888, LOC107790890, LOC107790896, LOC107790898, LOC107790903, LOC107790906,
LOC107790913, LOC107790914, LOC107790916, LOC107790941, LOC107790954, LOC107790958, LOC107790989, LOC107790993, LOC107790994, LOC107790999, LOC107791000, LOC107791003, LOC107791004, LOC107791006, LOC107791015, LOC107791021, LOC107791039, LOC107791040, LOC107791041, LOC107791042, LOC107791048, LOC107791055, LOC107791063, LOC107791068, LOC107791080,
LOC107791085, LOC107791087, LOC107791091, LOC107791101, LOC107791114, LOC107791117, LOC107791118, LOC107791124, LOC107791131, LOC107791147, LOC107791152, LOC107791158, LOC107791163, LOC107791164, LOC107791167, LOC107791171, LOC107791181, LOC107791205, LOC107791215, LOC107791217, LOC107791227, LOC107791228, LOC107791229, LOC107791231, LOC107791236,
LOC107791244, LOC107791246, LOC107791255, LOC107791258, LOC107791259, LOC107791261, LOC107791262, LOC107791267, LOC107791278, LOC107791282, LOC107791289, LOC107791296, LOC107791300, LOC107791304, LOC107791305, LOC107791309, LOC107791314, LOC107791319, LOC107791324, LOC107791332, LOC107791336, LOC107791347, LOC107791348, LOC107791352, LOC107791387,
LOC107791400, LOC107791401, LOC107791402, LOC107791407, LOC107791410, LOC107791416, LOC107791418, LOC107791422, LOC107791424, LOC107791428, LOC107791435, LOC107791440, LOC107791452, LOC107791453, LOC107791460, LOC107791463, LOC107791469, LOC107791470, LOC107791475, LOC107791482, LOC107791488, LOC107791493, LOC107791495, LOC107791496, LOC107791497,
LOC107791499, LOC107791516, LOC107791524, LOC107791531, LOC107791537, LOC107791538, LOC107791539, LOC107791548, LOC107791552, LOC107791557, LOC107791566, LOC107791571, LOC107791574, LOC107791575, LOC107791577, LOC107791578, LOC107791590, LOC107791595, LOC107791617, LOC107791620, LOC107791621, LOC107791628, LOC107791637, LOC107791638, LOC107791642,
LOC107791644, LOC107791655, LOC107791660, LOC107791664, LOC107791665, LOC107791675, LOC107791682, LOC107791689, LOC107791706, LOC107791708, LOC107791714, LOC107791723, LOC107791724, LOC107791725, LOC107791726, LOC107791730, LOC107791732, LOC107791737, LOC107791745, LOC107791751, LOC107791758, LOC107791767, LOC107791798, LOC107791811, LOC107791820,
LOC107791829, LOC107791834, LOC107791844, LOC107791845, LOC107791846, LOC107791852, LOC107791855, LOC107791859, LOC107791866, LOC107791868, LOC107791875, LOC107791883, LOC107791891, LOC107791902, LOC107791906, LOC107791916, LOC107791919, LOC107791921, LOC107791931, LOC107791941, LOC107791944, LOC107791945, LOC107791951, LOC107791952, LOC107791959,
LOC107791961, LOC107791966, LOC107791970, LOC107791976, LOC107791977, LOC107791980, LOC107791982, LOC107791984, LOC107791985, LOC107791988, LOC107791989, LOC107792006, LOC107792017, LOC107792020, LOC107792021, LOC107792023, LOC107792038, LOC107792044, LOC107792046, LOC107792047, LOC107792053, LOC107792070, LOC107792075, LOC107792077, LOC107792079,
LOC107792081, LOC107792082, LOC107792086, LOC107792088, LOC107792097, LOC107792100, LOC107792105, LOC107792112, LOC107792113, LOC107792117, LOC107792121, LOC107792143, LOC107792151, LOC107792165, LOC107792180, LOC107792186, LOC107792191, LOC107792202, LOC107792205, LOC107792211, LOC107792218, LOC107792222, LOC107792231, LOC107792232, LOC107792233,
LOC107792252, LOC107792258, LOC107792264, LOC107792269, LOC107792274, LOC107792275, LOC107792304, LOC107792308, LOC107792317, LOC107792318, LOC107792320, LOC107792340, LOC107792347, LOC107792366, LOC107792373, LOC107792376, LOC107792377, LOC107792387, LOC107792395, LOC107792401, LOC107792404, LOC107792409, LOC107792434, LOC107792441, LOC107792445,
LOC107792458, LOC107792467, LOC107792468, LOC107792477, LOC107792478, LOC107792479, LOC107792481, LOC107792484, LOC107792487, LOC107792488, LOC107792491, LOC107792500, LOC107792507, LOC107792528, LOC107792542, LOC107792548, LOC107792550, LOC107792552, LOC107792554, LOC107792588, LOC107792589, LOC107792590, LOC107792594, LOC107792600, LOC107792619,
LOC107792621, LOC107792622, LOC107792627, LOC107792636, LOC107792647, LOC107792652, LOC107792655, LOC107792660, LOC107792662, LOC107792671, LOC107792678, LOC107792688, LOC107792690, LOC107792698, LOC107792700, LOC107792709, LOC107792711, LOC107792712, LOC107792716, LOC107792731, LOC107792735, LOC107792741, LOC107792750, LOC107792751, LOC107792756,
LOC107792762, LOC107792764, LOC107792769, LOC107792771, LOC107792775, LOC107792780, LOC107792783, LOC107792784, LOC107792790, LOC107792805, LOC107792811, LOC107792814, LOC107792816, LOC107792817, LOC107792823, LOC107792824, LOC107792825, LOC107792828, LOC107792846, LOC107792847, LOC107792852, LOC107792868, LOC107792879, LOC107792880, LOC107792882,
LOC107792883, LOC107792893, LOC107792902, LOC107792904, LOC107792910, LOC107792920, LOC107792921, LOC107792932, LOC107792933, LOC107792934, LOC107792936, LOC107792937, LOC107792943, LOC107792952, LOC107792954, LOC107792960, LOC107792962, LOC107792979, LOC107792983, LOC107792985, LOC107792994, LOC107793010, LOC107793015, LOC107793017, LOC107793024,
LOC107793032, LOC107793040, LOC107793042, LOC107793047, LOC107793050, LOC107793059, LOC107793061, LOC107793068, LOC107793071, LOC107793072, LOC107793085, LOC107793091, LOC107793092, LOC107793107, LOC107793108, LOC107793109, LOC107793111, LOC107793113, LOC107793116, LOC107793122, LOC107793123, LOC107793133, LOC107793135, LOC107793140, LOC107793147,
LOC107793152, LOC107793155, LOC107793165, LOC107793166, LOC107793171, LOC107793180, LOC107793181, LOC107793184, LOC107793217, LOC107793223, LOC107793234, LOC107793241, LOC107793246, LOC107793255, LOC107793256, LOC107793260, LOC107793264, LOC107793269, LOC107793304, LOC107793308, LOC107793312, LOC107793313, LOC107793316, LOC107793317, LOC107793321,
LOC107793327, LOC107793331, LOC107793335, LOC107793338, LOC107793344, LOC107793346, LOC107793394, LOC107793397, LOC107793399, LOC107793410, LOC107793418, LOC107793419, LOC107793420, LOC107793423, LOC107793433, LOC107793459, LOC107793464, LOC107793488, LOC107793491, LOC107793503, LOC107793505, LOC107793522, LOC107793531, LOC107793533, LOC107793536,
LOC107793548, LOC107793556, LOC107793560, LOC107793573, LOC107793579, LOC107793583, LOC107793588, LOC107793608, LOC107793610, LOC107793615, LOC107793620, LOC107793627, LOC107793628, LOC107793636, LOC107793639, LOC107793683, LOC107793691, LOC107793700, LOC107793703, LOC107793711, LOC107793730, LOC107793736, LOC107793740, LOC107793742, LOC107793747,
LOC107793754, LOC107793763, LOC107793766, LOC107793769, LOC107793778, LOC107793782, LOC107793785, LOC107793795, LOC107793796, LOC107793801, LOC107793809, LOC107793814, LOC107793819, LOC107793845, LOC107793849, LOC107793850, LOC107793852, LOC107793854, LOC107793857, LOC107793868, LOC107793879, LOC107793881, LOC107793891, LOC107793896, LOC107793899,
LOC107793901, LOC107793908, LOC107793909, LOC107793911, LOC107793915, LOC107793917, LOC107793932, LOC107793941, LOC107793952, LOC107793957, LOC107793964, LOC107793965, LOC107793975, LOC107793988, LOC107793989, LOC107794001, LOC107794009, LOC107794016, LOC107794017, LOC107794022, LOC107794028, LOC107794032, LOC107794034, LOC107794035, LOC107794042,
LOC107794045, LOC107794046, LOC107794052, LOC107794064, LOC107794067, LOC107794070, LOC107794072, LOC107794083, LOC107794091, LOC107794104, LOC107794105, LOC107794110, LOC107794114, LOC107794118, LOC107794138, LOC107794140, LOC107794144, LOC107794149, LOC107794158, LOC107794168, LOC107794173, LOC107794182, LOC107794184, LOC107794185, LOC107794186,
LOC107794190, LOC107794195, LOC107794197, LOC107794209, LOC107794211, LOC107794216, LOC107794242, LOC107794244, LOC107794249, LOC107794251, LOC107794267, LOC107794278, LOC107794279, LOC107794281, LOC107794285, LOC107794288, LOC107794292, LOC107794312, LOC107794316, LOC107794326, LOC107794327, LOC107794338, LOC107794347, LOC107794348, LOC107794352,
LOC107794364, LOC107794376, LOC107794377, LOC107794400, LOC107794414, LOC107794416, LOC107794441, LOC107794442, LOC107794443, LOC107794444, LOC107794446, LOC107794447, LOC107794448, LOC107794452, LOC107794461, LOC107794464, LOC107794493, LOC107794499, LOC107794501, LOC107794504, LOC107794507, LOC107794510, LOC107794511, LOC107794516, LOC107794518,
LOC107794525, LOC107794529, LOC107794534, LOC107794538, LOC107794547, LOC107794552, LOC107794558, LOC107794567, LOC107794587, LOC107794590, LOC107794615, LOC107794617, LOC107794618, LOC107794632, LOC107794638, LOC107794654, LOC107794683, LOC107794696, LOC107794712, LOC107794722, LOC107794731, LOC107794733, LOC107794741, LOC107794753, LOC107794761,
LOC107794762, LOC107794763, LOC107794785, LOC107794794, LOC107794802, LOC107794822, LOC107794834, LOC107794838, LOC107794839, LOC107794857, LOC107794858, LOC107794883, LOC107794893, LOC107794897, LOC107794904, LOC107794906, LOC107794913, LOC107794916, LOC107794921, LOC107794924, LOC107794928, LOC107794929, LOC107794936, LOC107794942, LOC107794944,
LOC107794955, LOC107794956, LOC107794965, LOC107794969, LOC107794981, LOC107794982, LOC107794986, LOC107794989, LOC107794994, LOC107795001, LOC107795028, LOC107795033, LOC107795051, LOC107795052, LOC107795054, LOC107795065, LOC107795071, LOC107795075, LOC107795077, LOC107795078, LOC107795087, LOC107795092, LOC107795093, LOC107795100, LOC107795105,
LOC107795111, LOC107795126, LOC107795137, LOC107795139, LOC107795144, LOC107795148, LOC107795149, LOC107795152, LOC107795153, LOC107795167, LOC107795173, LOC107795175, LOC107795181, LOC107795189, LOC107795190, LOC107795200, LOC107795203, LOC107795206, LOC107795213, LOC107795242, LOC107795249, LOC107795252, LOC107795260, LOC107795264, LOC107795275,
LOC107795279, LOC107795304, LOC107795313, LOC107795314, LOC107795319, LOC107795322, LOC107795325, LOC107795343, LOC107795348, LOC107795354, LOC107795364, LOC107795368, LOC107795377, LOC107795382, LOC107795389, LOC107795392, LOC107795396, LOC107795404, LOC107795410, LOC107795424, LOC107795432, LOC107795442, LOC107795455, LOC107795458, LOC107795475,
LOC107795481, LOC107795483, LOC107795484, LOC107795488, LOC107795491, LOC107795494, LOC107795498, LOC107795522, LOC107795529, LOC107795543, LOC107795544, LOC107795551, LOC107795556, LOC107795564, LOC107795566, LOC107795572, LOC107795594, LOC107795597, LOC107795603, LOC107795609, LOC107795625, LOC107795626, LOC107795628, LOC107795629, LOC107795630,
LOC107795651, LOC107795653, LOC107795656, LOC107795673, LOC107795677, LOC107795678, LOC107795679, LOC107795682, LOC107795688, LOC107795689, LOC107795694, LOC107795695, LOC107795701, LOC107795708, LOC107795714, LOC107795720, LOC107795726, LOC107795757, LOC107795766, LOC107795774, LOC107795779, LOC107795783, LOC107795798, LOC107795800, LOC107795803,
LOC107795804, LOC107795822, LOC107795829, LOC107795843, LOC107795850, LOC107795854, LOC107795857, LOC107795876, LOC107795884, LOC107795888, LOC107795889, LOC107795892, LOC107795900, LOC107795901, LOC107795904, LOC107795905, LOC107795909, LOC107795913, LOC107795918, LOC107795928, LOC107795931, LOC107795948, LOC107795958, LOC107795959, LOC107795963,
LOC107795964, LOC107795965, LOC107795972, LOC107795973, LOC107795976, LOC107795984, LOC107795993, LOC107795994, LOC107796002, LOC107796006, LOC107796007, LOC107796011, LOC107796022, LOC107796028, LOC107796029, LOC107796033, LOC107796035, LOC107796046, LOC107796052, LOC107796076, LOC107796083, LOC107796090, LOC107796094, LOC107796099, LOC107796103,
LOC107796104, LOC107796107, LOC107796120, LOC107796127, LOC107796130, LOC107796131, LOC107796133, LOC107796137, LOC107796153, LOC107796158, LOC107796159, LOC107796169, LOC107796170, LOC107796175, LOC107796177, LOC107796187, LOC107796192, LOC107796218, LOC107796223, LOC107796239, LOC107796243, LOC107796248, LOC107796257, LOC107796265, LOC107796267,
LOC107796274, LOC107796282, LOC107796287, LOC107796289, LOC107796294, LOC107796298, LOC107796308, LOC107796322, LOC107796332, LOC107796336, LOC107796343, LOC107796355, LOC107796357, LOC107796360, LOC107796365, LOC107796374, LOC107796375, LOC107796380, LOC107796381, LOC107796392, LOC107796393, LOC107796397, LOC107796407, LOC107796420, LOC107796426,
LOC107796429, LOC107796442, LOC107796443, LOC107796449, LOC107796459, LOC107796466, LOC107796489, LOC107796498, LOC107796499, LOC107796500, LOC107796504, LOC107796510, LOC107796512, LOC107796513, LOC107796518, LOC107796526, LOC107796528, LOC107796529, LOC107796531, LOC107796540, LOC107796553, LOC107796557, LOC107796560, LOC107796565, LOC107796568
